Tetrahydrofolate biosynthesis in Peribacillus muralis

Class: Cofactor biosynthesis. Proteins placed by automatic annotation (unreviewed entries).

Sub-pathway: 2-amino-4-hydroxy-6-hydroxymethyl-7,8-dihydropteridine diphosphate from 7,8-dihydroneopterin triphosphate
Step 3 of 4: dihydroneopterin aldolase (EC 4.1.2.25). Genes: ABE28_000385 (A0A1B3XHY1)
  7,8-dihydroneopterin = 6-hydroxymethyl-7,8-dihydropterin + glycolaldehyde [RHEA:10540]
Step 4 of 4: 2-amino-4-hydroxy-6-hydroxymethyldihydropteridine diphosphokinase (EC 2.7.6.3). Genes: ABE28_000390 (A0A1B3XHX8)
  6-hydroxymethyl-7,8-dihydropterin + ATP = (7,8-dihydropterin-6-yl)methyl diphosphate + AMP + H(+) [RHEA:11412]

Sub-pathway: 7,8-dihydrofolate from 2-amino-4-hydroxy-6-hydroxymethyl-7,8-dihydropteridine diphosphate and 4-aminobenzoate
Step 1 of 2: dihydropteroate synthase (EC 2.5.1.15). Genes: ABE28_000380 (A0A1B3XHY0)
  (7,8-dihydropterin-6-yl)methyl diphosphate + 4-aminobenzoate = 7,8-dihydropteroate + diphosphate [RHEA:19949]

Sub-pathway: 5,6,7,8-tetrahydrofolate from 7,8-dihydrofolate
Step 1 of 1: dihydrofolate reductase (EC 1.5.1.3). Genes: ABE28_013365 (A0A1B3XQ48)
  (6S)-5,6,7,8-tetrahydrofolate + NADP(+) = 7,8-dihydrofolate + NADPH + H(+) [RHEA:15009]
